MapMan bin: Nucleotide metabolism > pyrimidines > phosphotransfers > plastidial UMP kinase (PUMPKIN)
Species: Miscanthus sinensis
Database: MapMan bin assignment (PLAZA 5.0)
Identifier: 6.2.3.2
Parent bin: Nucleotide metabolism > pyrimidines > phosphotransfers

Genes assigned to this bin (1):
- Misin06G388800
